# Homologous recombination - Pelolinea submarina
KEGG pathway psub03440
Organism: Pelolinea submarina (Prokaryotes > Bacteria > Chloroflexota > Pelolinea)
The steps and any description are KEGG's general ones. This genome's genes are matched to them by orthology.
Class: Genetic Information Processing > Replication and repair

Genes
  Pelsub_P2459: polyribonucleotide nucleotidyltransferase [K00962; EC 2.7.7.8]
  Pelsub_P1537: crossover junction endodeoxyribonuclease RuvC [K01159; EC 3.1.21.10]
  Pelsub_P1097: replicative DNA helicase [K02314; EC 5.6.2.3]
  Pelsub_P0094: DNA primase [K02316; EC 2.7.7.101]
  Pelsub_P1093: DNA polymerase I [K02335; EC 2.7.7.7]
  Pelsub_P0027: DNA polymerase III subunit alpha [K02337; EC 2.7.7.7]
  Pelsub_P0255: DNA polymerase III subunit beta [K02338; EC 2.7.7.7]
  Pelsub_P0282: DNA polymerase III subunit delta [K02340; EC 2.7.7.7]
  Pelsub_P0353: DNA polymerase III subunit delta' [K02341; EC 2.7.7.7]
  Pelsub_P2585: DNA polymerase III subunit gamma/tau [K02343; EC 2.7.7.7]
  Pelsub_P0166: single-strand DNA-binding protein [K03111]
  Pelsub_P0299: single-strand DNA-binding protein [K03111]
  Pelsub_P2406: Holliday junction DNA helicase RuvB [K03551; EC 5.6.2.4]
  Pelsub_P0160: DNA repair protein RecN [K03631]
  Pelsub_P1793: ATP-dependent DNA helicase RecG [K03655; EC 5.6.2.4]
  Pelsub_P0346: DNA helicase II/ATP-dependent DNA helicase PcrA [K03657; EC 5.6.2.4]
  Pelsub_P1157: DNA helicase II/ATP-dependent DNA helicase PcrA [K03657; EC 5.6.2.4]
  Pelsub_P1991: DNA helicase II/ATP-dependent DNA helicase PcrA [K03657; EC 5.6.2.4]
  Pelsub_P0098: primosomal protein N' [K04066; EC 5.6.2.4]
